Organism: Tarenaya hassleriana
Source: PlantRegMap
Method: promoter scan with the factor's binding motif, no further support

Genes with the motif in their promoter (293):
LOC104807903, LOC104826742, LOC104804078, LOC104807618, LOC104819801, LOC104814985, LOC104816487, LOC104804647, LOC104803574, LOC104823877, LOC104805789, LOC104803692, LOC104811657, LOC104811321, LOC104803965, LOC104801904, LOC104811734, LOC104803493, LOC104826725, LOC104803066, LOC104819283, LOC104800603, LOC104810031, LOC104805565, LOC104818202,
LOC104817281, LOC104809957, LOC104812698, LOC104809088, LOC104800178, LOC104819901, LOC104817269, LOC104803449, LOC104826022, LOC104820177, LOC104815038, LOC104807860, LOC104810467, LOC104823140, LOC104815037, LOC104807568, LOC104824709, LOC104812505, LOC104817712, LOC104809280, LOC104821514, LOC104803901, LOC104812547, LOC104806374, LOC104801068,
LOC104812052, LOC104824308, LOC104812085, LOC104821365, LOC104821324, LOC104819101, LOC104810395, TRNAE-UUC, LOC104821339, LOC104824808, LOC104822135, LOC104803472, LOC104813062, LOC104816988, LOC104818271, LOC104813362, LOC104816062, LOC104800920, LOC104808725, LOC104814396, LOC104805933, LOC104816184, LOC104816585, LOC104809788, LOC104814242,
LOC104812918, LOC104826501, LOC104816340, LOC104799956, LOC104809326, LOC104805573, LOC104800626, LOC104820179, LOC104806437, LOC104809798, LOC104800724, LOC104802620, LOC104813838, LOC104817602, LOC104812690, LOC104799076, LOC104813401, LOC104807179, LOC104811021, LOC104805119, LOC104824443, LOC104804244, LOC104811600, LOC104824705, LOC104814812,
LOC104807613, LOC104798983, LOC104815048, LOC104814095, LOC104807588, LOC104820103, LOC104825103, LOC104806176, LOC104819429, LOC104807592, LOC104806684, LOC104813102, LOC104801361, LOC104813361, LOC104813477, LOC104817286, LOC104822783, LOC104819837, LOC104825917, LOC104815033, LOC104803610, LOC104824220, LOC104822511, LOC104822862, LOC104809712,
LOC104812886, LOC104818684, LOC104800462, LOC104813811, LOC104805041, LOC104805229, LOC104798894, LOC104811599, LOC104814870, LOC104810451, LOC104818900, LOC104827539, LOC104824549, LOC104802225, LOC104812761, LOC104800839, TRNAS-GCU, LOC104808455, LOC104800742, LOC104807506, LOC104800783, LOC104799112, LOC104821676, LOC104811198, LOC104802428,
LOC104813428, LOC104812026, LOC104816859, LOC104810027, LOC104798460, LOC104807486, LOC104816772, LOC104813476, LOC104818739, LOC104819744, LOC104823192, LOC104805665, LOC104816185, LOC104814105, LOC104820676, LOC104824707, LOC104800480, LOC104825913, LOC104817526, LOC104823737, LOC104807855, LOC104815773, LOC104815087, LOC104800211, LOC104807253,
LOC104800945, LOC104807885, LOC104801670, LOC104816735, LOC104820824, LOC104818110, LOC104816070, LOC104812846, LOC104803186, LOC104826832, LOC104822500, LOC104820222, LOC104800024, LOC104812107, LOC104819989, LOC104812939, LOC104808441, LOC104808466, LOC104804570, LOC104824599, LOC104809281, LOC104811588, LOC104820057, LOC104801922, LOC104799016,
LOC104821767, LOC104822205, LOC104804469, LOC104810568, LOC104806284, LOC104817538, LOC104818531, LOC104824123, LOC104812806, LOC104824708, LOC104801422, LOC104807955, LOC104802364, LOC104812807, LOC104812889, LOC104822495, LOC104821922, LOC104801854, LOC104804070, LOC104815927, LOC104820517, LOC104808329, LOC104820029, LOC104821695, LOC104807978,
LOC104826996, LOC104805264, LOC104807825, LOC104798561, LOC104798813, LOC104804223, LOC104807609, LOC104798763, LOC104805694, LOC104820823, LOC104824223, LOC104824346, LOC104823887, LOC104827423, LOC104822935, LOC104816888, LOC104806436, LOC104824993, LOC104814157, LOC104825612, LOC104815193, LOC104808836, LOC104802169, LOC104827360, LOC104805509,
LOC104810558, LOC104818827, LOC104805699, LOC104802093, LOC104802867, LOC104819969, LOC104812580, LOC104804395, LOC104812080, LOC104810179, LOC104806775, LOC104807705, LOC104823898, LOC104800227, LOC104820155, LOC104803611, LOC104813416, LOC104805790, LOC104819722, LOC104800330, LOC104825700, LOC104815034, TRNAP-CGG, LOC104807674, LOC104823085,
LOC104805118, LOC104820083, LOC104817277, LOC104816889, LOC104807576, LOC104801372, LOC104813330, LOC104815322, LOC104803963, LOC104818310, LOC104818977, LOC104802172, LOC104798775, TRNAF-GAA, LOC104817542, LOC104815641, LOC104809090, LOC104812691

Regulon: LOC104802733 targets
Product: squamosa promoter-binding-like protein 7
